FMN biosynthesis in Deinococcus hopiensis KR-140

Class: Cofactor biosynthesis. Proteins placed by automatic annotation (unreviewed entries).

Sub-pathway: FMN from riboflavin (ATP route)
Step 1 of 1: riboflavin kinase (EC 2.7.1.26); FAD synthase (EC 2.7.7.2). Genes: SAMN00790413_02726 (A0A1W1VPK7)
  riboflavin + ATP = FMN + ADP + H(+) [RHEA:14357]
  FMN + ATP + H(+) = FAD + diphosphate [RHEA:17237]
